Pathway: Flagellar assembly - Clostridium saccharolyticum WM1
KEGG pathway csh02040
Organism: Clostridium saccharolyticum WM1 (Prokaryotes > Bacteria > Clostridia > Lacrimispora)
Projected from a reference pathway through KEGG orthologs, so not all of it need apply to this organism.
Class: Cellular Processes > Cell motility

Genes:
  Closa_3470: flagellar hook-basal body complex protein FliE [K02408]
  Closa_3469: flagellar M-ring protein FliF [K02409]
  Closa_3468: flagellar motor switch protein FliG [K02410]
  Closa_3467: hypothetical protein [K02411]
  Closa_3466: ATPase, FliI/YscN family [K02412; EC 7.4.2.8]
  Closa_3465: flagellar export protein FliJ [K02413]
  Closa_3457: flagellar motor switch protein FliM [K02416]
  Closa_3454: CheC, inhibitor of MCP methylation / FliN fusion protein [K02417]
  Closa_3453: flagellar biosynthesis protein FliZ [K02418]
  Closa_3452: flagellar biosynthetic protein FliP [K02419]
  Closa_3451: export protein FliQ family 3 [K02420]
  Closa_3450: flagellar biosynthetic protein FliR [K02421]
  Closa_3448: flagellar biosynthesis protein FlhA [K02400]
  Closa_3449: flagellar biosynthetic protein FlhB [K02401]
  Closa_3471: flagellar basal-body rod protein FlgB [K02387]
  Closa_3455: flagellar basal-body rod protein FlgC [K02388]
  Closa_3463: flagellar hook capping protein [K02389]
  Closa_3461: fagellar hook-basal body protein [K02390]
  Closa_3446: fagellar hook-basal body protein [K02391]
  Closa_3445: fagellar hook-basal body protein [K02392]
  Closa_3429: flagellar hook-associated protein FlgK [K02396]
  Closa_3430: Flagellin and related hook-associated protein-like protein [K02397]
  Closa_3482: flagellin domain protein [K02406]
  Closa_3438: flagellar hook-associated 2 domain protein [K02407]
  Closa_3437: flagellar protein FliS [K02422]
  Closa_3459: MotA/TolQ/ExbB proton channel [K02556]
  Closa_3458: OmpA/MotB domain protein [K02557]
  Closa_1345: sigma-70 region 3 domain protein [K03086]
  Closa_2488: RNA polymerase, sigma 70 subunit, RpoD subfamily [K03086]
  Closa_2190: RNA polymerase, sigma 70 subunit, RpoD subfamily [K03086]
  Closa_1803: RNA polymerase, sigma 54 subunit, RpoN [K03092]
  Closa_3447: RNA polymerase, sigma 28 subunit, FliA/WhiG subfamily [K02405]
